Organism: Heterostelium album PN500. Proteins placed by automatic annotation (unreviewed entries).

Sub-pathway: IMP from 5-formamido-1-(5-phospho-D-ribosyl)imidazole-4-carboxamide
Step 1 of 1: IMP cyclohydrolase (EC 3.5.4.10); phosphoribosylaminoimidazolecarboxamide formyltransferase (EC 2.1.2.3). Genes: purH (PPL_08456, D3BI88)
  IMP + H2O = 5-formamido-1-(5-phospho-D-ribosyl)imidazole-4-carboxamide [RHEA:18445]
  (6R)-10-formyltetrahydrofolate + 5-amino-1-(5-phospho-beta-D-ribosyl)imidazole-4-carboxamide = 5-formamido-1-(5-phospho-D-ribosyl)imidazole-4-carboxamide + (6S)-5,6,7,8-tetrahydrofolate [RHEA:22192]

Sub-pathway: N(1)-(5-phospho-D-ribosyl)glycinamide from 5-phospho-alpha-D-ribose 1-diphosphate
Step 1 of 2: amidophosphoribosyltransferase (EC 2.4.2.14). Genes: purF (PPL_09979, D3BPT5)
  5-phospho-beta-D-ribosylamine + L-glutamate + diphosphate = 5-phospho-alpha-D-ribose 1-diphosphate + L-glutamine + H2O [RHEA:14905]

Sub-pathway: N(2)-formyl-N(1)-(5-phospho-D-ribosyl)glycinamide from N(1)-(5-phospho-D-ribosyl)glycinamide (10-formyl THF route)
Step 1 of 1: phosphoribosylglycinamide formyltransferase 1 (EC 2.1.2.2). Genes: purN (PPL_08895, D3BK14)
  N(1)-(5-phospho-beta-D-ribosyl)glycinamide + (6R)-10-formyltetrahydrofolate = N(2)-formyl-N(1)-(5-phospho-beta-D-ribosyl)glycinamide + (6S)-5,6,7,8-tetrahydrofolate + H(+) [RHEA:15053]

Sub-pathway: 5-amino-1-(5-phospho-D-ribosyl)imidazole from N(2)-formyl-N(1)-(5-phospho-D-ribosyl)glycinamide
Step 1 of 2: phosphoribosylformylglycinamidine synthase (EC 6.3.5.3). Genes: purL (PPL_11485, D3BTI9)
  N(2)-formyl-N(1)-(5-phospho-beta-D-ribosyl)glycinamide + L-glutamine + ATP + H2O = 2-formamido-N(1)-(5-O-phospho-beta-D-ribosyl)acetamidine + L-glutamate + ADP + phosphate + H(+) [RHEA:17129]
Step 2 of 2: phosphoribosylformylglycinamidine cyclo-ligase (EC 6.3.3.1). Genes: purD (PPL_08638, D3BJB3)
  2-formamido-N(1)-(5-O-phospho-beta-D-ribosyl)acetamidine + ATP = 5-amino-1-(5-phospho-beta-D-ribosyl)imidazole + ADP + phosphate + H(+) [RHEA:23032]

Sub-pathway: 5-amino-1-(5-phospho-D-ribosyl)imidazole-4-carboxylate from 5-amino-1-(5-phospho-D-ribosyl)imidazole (carboxylase route)
Step 1 of 1: phosphoribosylaminoimidazole carboxylase (EC 4.1.1.21). Genes: purC (PPL_06217, D3BCJ2)
  5-amino-1-(5-phospho-D-ribosyl)imidazole-4-carboxylate + H(+) = 5-amino-1-(5-phospho-beta-D-ribosyl)imidazole + CO2 [RHEA:10792]

Sub-pathway: 5-amino-1-(5-phospho-D-ribosyl)imidazole-4-carboxamide from 5-amino-1-(5-phospho-D-ribosyl)imidazole-4-carboxylate
Step 2 of 2: adenylosuccinate lyase (EC 4.3.2.2). Genes: purB (PPL_11834, D3BUL3)
  (2S)-2-[5-amino-1-(5-phospho-beta-D-ribosyl)imidazole-4-carboxamido]succinate = 5-amino-1-(5-phospho-beta-D-ribosyl)imidazole-4-carboxamide + fumarate [RHEA:23920]
  N(6)-(1,2-dicarboxyethyl)-AMP = fumarate + AMP [RHEA:16853]

Pathway: IMP biosynthesis via de novo pathway (purine metabolism) in Heterostelium album PN500.
